Cell division > cell cycle organisation > metaphase to anaphase transition > regulatory protein (OSD1/UVI4)
Glycine max, MapMan bin assignment (MapMan store resource 533)

Identifier: 13.2.4.3
Parent bin: Cell division > cell cycle organisation > metaphase to anaphase transition

Genes assigned to this bin (2):
- LOC100805575 (protein POLYCHOME)
- LOC100816760 (protein POLYCHOME)
